KBase model GCF_000195935.2: Valine, leucine and isoleucine biosynthesis
Organism: Pyrococcus abyssi GE5
9 reactions and 6 genes.
The model file names no subsystems; reactions are grouped by the subsystem or pathway that their identifiers have in BiGG, VMH, KEGG or MetaCyc, so a group may be only a fragment of its pathway.

reaction | equation | compartment | EC | gene rule | PMID
acetyl-CoA:3-methyl-2-oxobutanoate C-acetyltransferase (thioester-hydrolysing, carboxymethyl-forming) | H2O + Acetyl-CoA + 3-Methyl-2-oxobutanoate → CoA + H+ + 2-Isopropylmalate | cytosol | 2.3.3.13, 4.1.3.12 | PAB_RS07240 | -
2-Isopropylmalate hydro-lyase | 2-Isopropylmalate ⇌ H2O + 2-Isopropylmaleate | cytosol | 4.2.1.33 | PAB_RS07250 or PAB_RS07245 or (PAB_RS07245 and PAB_RS07250) | -
3-Isopropylmalate hydro-lyase | 3-Isopropylmalate ⇌ H2O + 2-Isopropylmaleate | cytosol | 4.2.1.33 | PAB_RS07250 or PAB_RS07245 or (PAB_RS07245 and PAB_RS07250) | -
(S)-2-Aceto-2-hydroxybutanoate:NADP+ oxidoreductase (isomerizing) | 2-Aceto-2-hydroxybutanoate ⇌ (R)-3-Hydroxy-3-methyl-2-oxopentanoate | cytosol | 1.1.1.86, 5.4.99.3 | PAB_RS07235 | -
(R)-2,3-Dihydroxy-3-methylpentanoate:NADP+ oxidoreductase (isomerizing) | NADP + 2,3-Dihydroxy-3-methylvalerate ⇌ NADPH + H+ + (R)-3-Hydroxy-3-methyl-2-oxopentanoate | cytosol | 1.1.1.86 | PAB_RS07235 | -
3-Isopropylmalate:NAD+ oxidoreductase | NAD + 3-Isopropylmalate ⇌ NADH + H+ + 2-isopropyl-3-oxosuccinate | cytosol | 1.1.1.85 | PAB_RS07255 | -
(R)-2,3-Dihydroxy-3-methylpentanoate hydro-lyase | 2,3-Dihydroxy-3-methylvalerate → H2O + 3MOP | cytosol | 4.2.1.9 | PAB_RS07265 | -
L-Isoleucine:NAD+ oxidoreductase(deaminating) | NADH + NH3 + H+ + 3MOP → H2O + NAD + L-Isoleucine | cytosol | 1.4.1.9 | - | -
(R)-2,3-Dihydroxy-3-methylbutanoate:NADP+ oxidoreductase (isomerizing) | NADP + 2,3-Dihydroxy-isovalerate ⇌ NADPH + H+ + 2-Oxo-3-hydroxyisovalerate | cytosol | 1.1.1.86 | PAB_RS07235 | -

Genes: PAB_RS07240, PAB_RS07235, PAB_RS07250, PAB_RS07245, PAB_RS07255, PAB_RS07265